Ubiquinone biosynthesis in Ruegeria conchae

Class: Cofactor biosynthesis. Proteins placed by automatic annotation (unreviewed entries).

Member: 4-hydroxybenzoate polyprenyltransferase (EC 2.5.1.39). Genes: ubiA (CLV75_3341, A0A497Z2X8)
  all-trans-octaprenyl diphosphate + 4-hydroxybenzoate = 4-hydroxy-3-(all-trans-octaprenyl)benzoate + diphosphate [RHEA:27782]
Member: 2-methoxy-6-polyprenyl-1,4-benzoquinol methylase (EC 2.1.1.201); demethylmenaquinone methyltransferase (EC 2.1.1.163). Genes: ubiE (CLV75_4380, A0A497YYB1)
  a 2-methoxy-6-(all-trans-polyprenyl)benzene-1,4-diol + S-adenosyl-L-methionine = a 5-methoxy-2-methyl-3-(all-trans-polyprenyl)benzene-1,4-diol + S-adenosyl-L-homocysteine + H(+) [RHEA:28286]
  a 2-demethylmenaquinol + S-adenosyl-L-methionine = a menaquinol + S-adenosyl-L-homocysteine + H(+) [RHEA:42640]
Member: 3-demethylubiquinol 3-O-methyltransferase (EC 2.1.1.64); 2-polyprenyl-6-hydroxyphenol methylase (EC 2.1.1.222). Genes: ubiG (CLV75_4366, A0A497YRI7)
  a 3-demethylubiquinol + S-adenosyl-L-methionine = a ubiquinol + S-adenosyl-L-homocysteine + H(+) [RHEA:44380]
  a 3-(all-trans-polyprenyl)benzene-1,2-diol + S-adenosyl-L-methionine = a 2-methoxy-6-(all-trans-polyprenyl)phenol + S-adenosyl-L-homocysteine + H(+) [RHEA:31411]
Other members. Genes: CLV75_4379 (A0A497YUR8), CLV75_3539 (A0A497YWT7), CLV75_0207 (A0A497ZLK0)
